Tetrahydrofolate biosynthesis in Methyloversatilis universalis FAM5

Class: Cofactor biosynthesis. Proteins placed by automatic annotation (unreviewed entries).

Sub-pathway: 2-amino-4-hydroxy-6-hydroxymethyl-7,8-dihydropteridine diphosphate from 7,8-dihydroneopterin triphosphate
Step 3 of 4: dihydroneopterin aldolase (EC 4.1.2.25); 7,8-dihydroneopterin epimerase (EC 5.1.99.8). Genes: METUNv1_02138 (F5RCY2)
  7,8-dihydroneopterin = 6-hydroxymethyl-7,8-dihydropterin + glycolaldehyde [RHEA:10540]
  7,8-dihydroneopterin = 7,8-dihydromonapterin [RHEA:45328]

Sub-pathway: 7,8-dihydrofolate from 2-amino-4-hydroxy-6-hydroxymethyl-7,8-dihydropteridine diphosphate and 4-aminobenzoate
Step 2 of 2: tetrahydrofolate synthase (EC 6.3.2.17); dihydrofolate synthase (EC 6.3.2.12). Genes: METUNv1_02667 (F5REE7)
  (6S)-5,6,7,8-tetrahydrofolyl-(gamma-L-Glu)(n) + L-glutamate + ATP = (6S)-5,6,7,8-tetrahydrofolyl-(gamma-L-Glu)(n+1) + ADP + phosphate + H(+) [RHEA:10580]
  7,8-dihydropteroate + L-glutamate + ATP = 7,8-dihydrofolate + ADP + phosphate + H(+) [RHEA:23584]
  (6R)-5,10-methylenetetrahydrofolyl-(gamma-L-Glu)(n) + L-glutamate + ATP = (6R)-5,10-methylenetetrahydrofolyl-(gamma-L-Glu)(n+1) + ADP + phosphate + H(+) [RHEA:51912]
  10-formyltetrahydrofolyl-(gamma-L-Glu)(n) + L-glutamate + ATP = 10-formyltetrahydrofolyl-(gamma-L-Glu)(n+1) + ADP + phosphate + H(+) [RHEA:51904]

Sub-pathway: 5,6,7,8-tetrahydrofolate from 7,8-dihydrofolate
Step 1 of 1: dihydrofolate reductase (EC 1.5.1.3). Genes: METUNv1_02960 (F5RF83)
  (6S)-5,6,7,8-tetrahydrofolate + NADP(+) = 7,8-dihydrofolate + NADPH + H(+) [RHEA:15009]

Not placed at a step:
Other members. Genes: METUNv1_00405 (F5R8C9)
